EMBL GEMs Bacillus badius SGD V 25: Pentose phosphate pathway
Organism: Bacillus badius SGD V 25
5 reactions and 4 genes.
The model file names no subsystems; reactions are grouped by the subsystem or pathway that their identifiers have in BiGG, VMH, KEGG or MetaCyc, so a group may be only a fragment of its pathway.

reaction | equation | compartment | EC | gene rule | PMID
Ribose-5-phosphate isomerase | Alpha-D-Ribose 5-phosphate ⇌ D-Ribulose 5-phosphate | cytosol | 5.3.1.6 | rpiB [WP_041095415_1] | -
Ribulose 5-phosphate 3-epimerase | D-Ribulose 5-phosphate ⇌ D-Xylulose 5-phosphate | cytosol | 5.1.3.1 | rpe [WP_063383491_1] | -
Transketolase | Alpha-D-Ribose 5-phosphate + D-Xylulose 5-phosphate ⇌ Glyceraldehyde 3-phosphate + Sedoheptulose 7-phosphate | cytosol | 2.2.1.1 | tkt [WP_063383583_1] | -
Transaldolase | Glyceraldehyde 3-phosphate + Sedoheptulose 7-phosphate ⇌ D-Erythrose 4-phosphate + D-Fructose 6-phosphate | cytosol | 2.2.1.2 | fsa [WP_041095437_1] | -
Transketolase | D-Erythrose 4-phosphate + D-Xylulose 5-phosphate ⇌ D-Fructose 6-phosphate + Glyceraldehyde 3-phosphate | cytosol | 2.2.1.1 | tkt [WP_063383583_1] | -